Organism: Digitaria exilis
Source: MapMan bin assignment (PLAZA 5.0)

Genes assigned to this bin (2):
- Dexi9A01G0045710
- Dexi9B01G0044970

MapMan bin: Protein translocation > nucleus > nucleocytoplasmic transport > nuclear pore complex (NPC) > outer ring > scaffold nucleoporin (NUP96/MOS3)
Identifier: 23.5.1.1.1.4
Parent bin: Protein translocation > nucleus > nucleocytoplasmic transport > nuclear pore complex (NPC) > outer ring
